# Carbohydrate metabolism > fermentation > acetic acid biosynthesis > alcohol dehydrogenase (ADH)

Organism: Lolium perenne
Source: MapMan bin assignment (PLAZA 5.0)

Genes assigned to this bin (7):
V3.Lp_chr2_0G1030, V3.Lp_chr7_0.1G7014, V3.Lp_chr4_0G11088, V3.Lp_chr2_0G1020, V3.Lp_chr4_0G11092, V3.Lp_chr4_0G11100, V3.Lp_chr4_0G11090

Identifier: 3.11.1.2
Parent bin: Carbohydrate metabolism > fermentation > acetic acid biosynthesis
